MapMan bin: Cellular respiration > oxidative phosphorylation > alternative NAD(P)H dehydrogenase activities > type-II NAD(P)H dehydrogenase activities > NDC-type NAD(P)H dehydrogenase
Species: Ostreococcus lucimarinus
Database: MapMan bin assignment (Mercator4 X4, Ensembl Plants 39)
Identifier: 2.4.2.1.3
Parent bin: Cellular respiration > oxidative phosphorylation > alternative NAD(P)H dehydrogenase activities > type-II NAD(P)H dehydrogenase activities

Genes assigned to this bin (1):
- OSTLU_36839 (hypothetical protein)
